AGORA2 Paenibacillus senegalimassiliensis CCUG 69869: Valine, leucine, and isoleucine metabolism
Organism: Paenibacillus senegalimassiliensis CCUG 69869
27 reactions and 17 genes.
Reactions are grouped by the subsystem they have in other AGORA2 strains.

- (R)-2,3-Dihydroxy-3-methylpentanoate + NADP+ ⇌ (R)-3-Hydroxy-3-methyl-2-oxopentanoate + H+ + NADPH in the cytoplasm. (R)-2,3-Dihydroxy-3-methylpentanoate:NADP+ oxidoreductase (EC 1.1.1.86), encoded by BN3279_RS13565.
- 2-methylbutanoyl-CoA(4-) + dihydrolipoamide ⇌ S-(2-Methylbutanoyl)-dihydrolipoamide + CoA in the cytoplasm. (S)-2-methylbutanoyl-CoA:enzyme N6-(dihydrolipoyl)lysine S-(2-methylbutanoyl)transferase (EC 2.3.1.168), encoded by BN3279_RS17240.
- dihydrolipoamide + Isovaleryl-CoA ⇌ S-(2-Methylbutanoyl)-dihydrolipoamide + CoA in the cytoplasm. 3-methylbutanoyl-CoA:enzyme N6-(dihydrolipoyl)lysine (EC 2.3.1.168), encoded by BN3279_RS17240.
- 2-Methyl-1-hydroxybutyl-TPP + lipoamide ⇌ S-(2-Methylbutanoyl)-dihydrolipoamide + Thiamine diphosphate in the cytoplasm. LPAMMBT2 (EC 1.2.4.4), encoded by BN3279_RS17230 and BN3279_RS17235.
- 3-methyl-2-oxobutanoate + H+ + Thiamine diphosphate → 2-Methyl-1-hydroxypropyl-TPP + CO2 in the cytoplasm. Branched-chain alpha-keto acid dehydrogenase, E1 component, beta subunit (EC 1.2.4.4), encoded by BN3279_RS17230 and BN3279_RS17235.
- 2-Methyl-1-hydroxypropyl-TPP + lipoamide ⇌ S-(2-Methylpropanoyl)-dihydrolipoamide + Thiamine diphosphate in the cytoplasm. LPAMMPT (EC 1.2.4.4), encoded by BN3279_RS17235 and BN3279_RS17230.
- dihydrolipoamide + isobutyryl-CoA(4-) ⇌ S-(2-Methylpropanoyl)-dihydrolipoamide + CoA in the cytoplasm. 2-methylpropanoyl-coa[c]:enzyme N6-(dihydrolipoyl)lysine (EC 2.3.1.168), encoded by BN3279_RS17240.
- 3-methyl-2-oxopentanoate + H+ + Thiamine diphosphate → 2-Methyl-1-hydroxybutyl-TPP + CO2 in the cytoplasm. 3 methyl 2 oxopentanoate decarboxylase (EC 1.2.4.4), encoded by BN3279_RS17235 and BN3279_RS17230.
- 4-methyl-2-oxopentanoate + H+ + Thiamine diphosphate → 3-Methyl-1-hydroxybutyl-TPP + CO2 in the cytoplasm. 4-methyl-2-oxopentanoate decarboxylase (EC 1.2.4.4), encoded by BN3279_RS17230 and BN3279_RS17235.
- 3-Methyl-1-hydroxybutyl-TPP + lipoamide ⇌ S-(3-Methylbutanoyl)-dihydrolipoamide + Thiamine diphosphate in the cytoplasm. LPAMMBT (EC 1.2.4.4), encoded by BN3279_RS17230 and BN3279_RS17235.
- 2-Oxobutanoate + Hydroxy ethyl Thiamin diphosphate ⇌ (S)-2-Aceto-2-hydroxybutanoate + Thiamine diphosphate in the cytoplasm. (S)-2-Aceto-2-hydroxybutanoate pyruvate-lyase (carboxylating) (EC 2.2.1.6), encoded by BN3279_RS13560 and BN3279_RS13555.
- H+ + Pyruvate + Thiamine diphosphate → CO2 + Hydroxy ethyl Thiamin diphosphate in the cytoplasm. pyruvatethiamin diphosphate acetaldehydetransferase (EC 2.2.1.6), encoded by (BN3279_RS13555 and BN3279_RS13560) or (BN3279_RS19050 and BN3279_RS19045).
- S-Acetyldihydrolipoamide + Thiamine diphosphate → Hydroxy ethyl Thiamin diphosphate + lipoamide in the cytoplasm. Lipoamide synthase (EC 1.2.4.1), encoded by BN3279_RS19045 and BN3279_RS19050.
- (R)-2,3-Dihydroxy-3-methylbutanoate → 3-methyl-2-oxobutanoate + H2O in the cytoplasm. dihydroxy-acid dehydratase (2,3-dihydroxy-3-methylbutanoate) (EC 4.2.1.9), encoded by BN3279_RS14520.
- 3-Carboxy-3-hydroxy-4-methylpentanoate + CoA + H+ ⇌ 3-methyl-2-oxobutanoate + Acetyl-CoA + H2O in the cytoplasm. 3-methyl-2-oxobutanoate synthase (EC 2.3.3.13, 4.1.3.12), encoded by BN3279_RS11300.
- 2-Oxoglutarate + L-valine ⇌ 3-methyl-2-oxobutanoate + L-glutamate in the cytoplasm. Valine Transaminase (EC 2.6.1.42, 2.6.1.6), encoded by BN3279_RS18160 or BN3279_RS05795.
- 2-Oxoglutarate + L-isoleucine ⇌ 3-methyl-2-oxopentanoate + L-glutamate in the cytoplasm. Isoleucine Transaminase (EC 2.6.1.42), encoded by BN3279_RS05795 or BN3279_RS18160.
- 2-Oxoglutarate + L-leucine ⇌ 4-methyl-2-oxopentanoate + L-glutamate in the cytoplasm. Leucine Transaminase (EC 2.6.1.42, 2.6.1.6, 2.6.1.67), encoded by BN3279_RS18160 or BN3279_RS05795.
- (R)-2,3-Dihydroxy-3-methylpentanoate → 3-methyl-2-oxopentanoate + H2O in the cytoplasm. Dihydroxy-acid dehydratase (2,3-dihydroxy-3-methylpentanoate) (EC 4.2.1.9), encoded by BN3279_RS14520.
- 3-hydroxy-2-methylpropanoate + NAD+ → 2-methyl-3-oxopropanoate + H+ + NADH in the cytoplasm. 3 hydroxyisobutyrate dehydrogenase (EC 1.1.1.31), encoded by BN3279_RS17840.
- D-erythro-3-Methylmalate + NAD+ → 2-Oxobutanoate + CO2 + NADH in the cytoplasm. (2R,3S)-3-methylmalate:NAD+ oxidoreductase, encoded by BN3279_RS13570.
- 3-Carboxy-2-hydroxy-4-methylpentanoate + NAD+ ⇌ 3-Carboxy-4-methyl-2-oxopentanoate + H+ + NADH in the cytoplasm. 3-isopropylmalate dehydrogenase (EC 1.1.1.85), encoded by BN3279_RS13570.
- 3-Carboxy-2-hydroxy-4-methylpentanoate ⇌ 2-Isopropylmaleate + H2O in the cytoplasm. 3-isopropylmalate dehydratase (EC 4.2.1.33), encoded by BN3279_RS17990 or (BN3279_RS17990 and BN3279_RS17985) or BN3279_RS17985.
- 2-Isopropylmaleate + H2O ⇌ 3-Carboxy-3-hydroxy-4-methylpentanoate in the cytoplasm. 2-isopropylmalate hydratase (EC 4.2.1.33), encoded by BN3279_RS17990 or (BN3279_RS17985 and BN3279_RS17990) or BN3279_RS17985.
- (R)-2,3-Dihydroxy-3-methylbutanoate + NADP+ ⇌ (S)-2-Acetolactate + H+ + NADPH in the cytoplasm. ketol-acid reductoisomerase (2,3-dihydroxy-3-methylbutanoate) (EC 1.1.1.86), encoded by BN3279_RS13565.
- (R)-2,3-Dihydroxy-3-methylbutanoate + NADP+ ⇌ 2-Oxo-3-hydroxyisovalerate + H+ + NADPH in the cytoplasm. ketol-acid reductoisomerase (2,3-dihydroxy-3-methylbutanoate) (EC 1.1.1.86), encoded by BN3279_RS13565.
- 2-methylacetoacetyl-CoA(4-) + CoA → Acetyl-CoA + Propanoyl-CoA in the cytoplasm. 2-Methylacetyl-CoA thiolase (EC 2.3.1.16), encoded by BN3279_RS22005.